Carnitine metabolism in Roseobacter litoralis Och 149

Class: Amine and polyamine metabolism. Proteins placed by automatic annotation (unreviewed entries).

Member: carnitine 3-dehydrogenase (EC 1.1.1.108). Genes: RLO149_c020370 (F7ZL07)
  carnitine + NAD(+) = 3-dehydrocarnitine + NADH + H(+) [RHEA:19265]
